A KEGG organism pathway
Organism: Candidatus Lokiarchaeum sp. GC14_75 (Prokaryotes > Archaea > Promethearchaeota > Lokiarchaeum)
Derived from the reference map by orthology, which does not show that the pathway is active here.

[Reactions]
L-Leucine <=> 4-Methyl-2-oxopentanoate. L-Leucine + 2-Oxoglutarate <=> 4-Methyl-2-oxopentanoate + L-Glutamate (R01090, EC 2.6.1.42). Catalysed by branched-chain amino acid aminotransferase: ilvK_1 (Lokiarch_04200), ilvK_2 (Lokiarch_53210).
Enzyme N6-(dihydrolipoyl)lysine => Enzyme N6-(lipoyl)lysine. Enzyme N6-(dihydrolipoyl)lysine + NAD+ <=> Enzyme N6-(lipoyl)lysine + NADH + H+ (R07618, EC 1.8.1.4). Catalysed by dihydrolipoyl dehydrogenase: pdhD (Lokiarch_37950).
3-Methylbutanoyl-CoA => 3-Methylcrotonyl-CoA. 3-Methylbutanoyl-CoA + FAD <=> 3-Methylcrotonyl-CoA + FADH2 (R04095, EC 1.3.8.4). Catalysed by isovaleryl-CoA dehydrogenase: Lokiarch_30370.
(R)-Methylmalonyl-CoA <=> Succinyl-CoA (R00833, EC 5.4.99.2). Catalysed by methylmalonyl-CoA mutase, N-terminal domain: scpA_2 (Lokiarch_03850), scpA_5 (Lokiarch_36740), scpA_7 (Lokiarch_39520), scpA_8 (Lokiarch_40510); methylmalonyl-CoA mutase, C-terminal domain: scpA_1 (Lokiarch_03840), scpA_6 (Lokiarch_36750), scpA_9 (Lokiarch_40520).
2-Methylacetoacetyl-CoA => Propanoyl-CoA + Acetyl-CoA. Propanoyl-CoA + Acetyl-CoA <=> CoA + 2-Methylacetoacetyl-CoA (R00927, EC 2.3.1.16). Catalysed by acetyl-CoA acyltransferase: fadA_1 (Lokiarch_04580), fadA_2 (Lokiarch_13360), fadA_3 (Lokiarch_40580).
Acetyl-CoA <=> Acetoacetyl-CoA. 2 Acetyl-CoA <=> CoA + Acetoacetyl-CoA (R00238, EC 2.3.1.16, 2.3.1.9). Catalysed by acetyl-CoA C-acetyltransferase: Lokiarch_01860, Lokiarch_03260, Lokiarch_20980, Lokiarch_21030, Lokiarch_21040, Lokiarch_39640, Lokiarch_44660, Lokiarch_44670, Lokiarch_49290; acetyl-CoA acyltransferase: fadA_1, fadA_2, fadA_3.
Acetyl-CoA + Acetoacetyl-CoA => (S)-3-Hydroxy-3-methylglutaryl-CoA. (S)-3-Hydroxy-3-methylglutaryl-CoA + CoA <=> Acetyl-CoA + H2O + Acetoacetyl-CoA (R01978, EC 2.3.3.10). Catalysed by hydroxymethylglutaryl-CoA synthase: pksG (Lokiarch_22600).
Acetoacetate => Acetoacetyl-CoA. ATP + Acetoacetate + CoA <=> AMP + Diphosphate + Acetoacetyl-CoA (R01357, EC 6.2.1.16). Catalysed by acetoacetyl-CoA synthetase: acsA_1 (Lokiarch_02460).
L-Valine <=> 3-Methyl-2-oxobutanoic acid. L-Valine + 2-Oxoglutarate <=> 3-Methyl-2-oxobutanoic acid + L-Glutamate (R01214, EC 2.6.1.42). Catalysed by branched-chain amino acid aminotransferase: ilvK_1, ilvK_2.
L-Isoleucine <=> (S)-3-Methyl-2-oxopentanoic acid. L-Isoleucine + 2-Oxoglutarate <=> (S)-3-Methyl-2-oxopentanoic acid + L-Glutamate (R02199, EC 2.6.1.42). Catalysed by branched-chain amino acid aminotransferase: ilvK_1, ilvK_2.
L-3-Aminoisobutanoate <=> (S)-Methylmalonate semialdehyde. L-3-Aminoisobutanoate + 2-Oxoglutarate <=> (S)-Methylmalonate semialdehyde + L-Glutamate (R04188, EC 2.6.1.22). Catalysed by 4-aminobutyrate aminotransferase / (S)-3-amino-2-methylpropionate transaminase / 5-aminovalerate transaminase: davT_2 (Lokiarch_22100).

The pathway described above: Valine, leucine and isoleucine degradation - Candidatus Lokiarchaeum sp. GC14_75
KEGG pathway loki00280
Class: Metabolism > Amino acid metabolism
